NAD Metabolism in Desulfovibrio ferrireducens DSM 16995
Subsystem of EMBL GEMs Desulfovibrio ferrireducens DSM 16995, a genome-scale metabolic model of Desulfovibrio ferrireducens DSM 16995. It holds 6 reactions and 4 genes.
The model file names no subsystems; reactions are grouped by the subsystem or pathway that their identifiers have in BiGG, VMH, KEGG or MetaCyc, so a group may be only a fragment of its pathway.

reaction | equation | compartment | EC | gene rule | PMID
NADS2: Nicotinate-mononucleotide adenylyltransferase | ATP + Deamino-NAD+ + L-Glutamine + H2O -> AMP + L-Glutamate + H+ + NAD+ + Diphosphate | cytosol | 6.3.5.1 | WP_092162308.1 | -
NMNHYD: Nicotinamide ribonucleotide phosphohydrolase | H2O + NMN -> Phosphate + N Ribosylnicotinamide C11H15N2O5 | cytosol | 3.1.3.5 | WP_092161161.1 or WP_092161547.1 | -
PNP: Purine nucleoside phosphorylase | Phosphate + N Ribosylnicotinamide C11H15N2O5 <-> H+ + Nicotinamide + Alpha-D-Ribose 1-phosphate | cytosol | 2.4.2.1 | WP_092162346.1 | -
NP1: Nucleotide phosphatase | H+ + Nicotinate + Alpha-D-Ribose 1-phosphate -> Phosphate + Nicotinate D-ribonucleoside | cytosol | 2.4.2.1 | WP_092162346.1 | -
NICRNS: Nicotinate D-ribonucleotide synthase (ATP) | ATP + Nicotinate D-ribonucleoside -> ADP + H+ + Nicotinate D-ribonucleotide | cytosol | 2.7.1.173 | - | -
NT5C: 5'-nucleotidase | H2O + Nicotinate D-ribonucleotide -> Phosphate + Nicotinate D-ribonucleoside | cytosol | 3.1.3.5 | WP_092161161.1 or WP_092161547.1 | -

Genes: WP_092162308.1, WP_092161161.1, WP_092161547.1, WP_092162346.1